Histidine metabolism in Microbacteriaceae bacterium Alg239 V181
Subsystem of EMBL GEMs Microbacteriaceae bacterium Alg239 V181, a genome-scale metabolic model of Microbacteriaceae bacterium Alg239 V181. It holds 10 reactions and 11 genes.
The model file names no subsystems; reactions are grouped by the subsystem or pathway that their identifiers have in BiGG, VMH, KEGG or MetaCyc, so a group may be only a fragment of its pathway.

reaction | equation | compartment | EC | gene rule | PMID
Phosphoribosylpyrophosphate synthetase | ATP + Alpha-D-Ribose 5-phosphate ⇌ AMP + H+ + 5-Phospho-alpha-D-ribose 1-diphosphate | cytosol | 2.7.6.1 | WP_071042838.1 | -
ATP phosphoribosyltransferase | ATP + 5-Phospho-alpha-D-ribose 1-diphosphate → Diphosphate + 1-(5-Phosphoribosyl)-ATP | cytosol | 2.4.2.17 | WP_071043509.1 | -
Phosphoribosyl-ATP pyrophosphatase | H2O + 1-(5-Phosphoribosyl)-ATP → H+ + Diphosphate + 1-(5-Phosphoribosyl)-AMP | cytosol | 3.6.1.31 | WP_071043508.1 or WP_071043511.1 | -
Phosphoribosyl-AMP cyclohydrolase | H2O + 1-(5-Phosphoribosyl)-AMP → 1-(5-Phosphoribosyl)-5-[(5-phosphoribosylamino)methylideneamino]imidazole-4-carboxamide | cytosol | 3.5.4.19 | WP_071043511.1 | -
1-(5-phosphoribosyl)-5-[(5-phosphoribosylamino)methylideneamino)imidazole-4-carboxamide isomerase | 1-(5-Phosphoribosyl)-5-[(5-phosphoribosylamino)methylideneamino]imidazole-4-carboxamide ⇌ 5-[(5-phospho-1-deoxyribulos-1-ylamino)methylideneamino]-1-(5-phosphoribosyl)imidazole-4-carboxamide | cytosol | 5.3.1.16 | WP_071045726.1 | -
Imidazole-glycerol-3-phosphate synthase | L-Glutamine + 5-[(5-phospho-1-deoxyribulos-1-ylamino)methylideneamino]-1-(5-phosphoribosyl)imidazole-4-carboxamide → 5-Amino-1-(5-Phospho-D-ribosyl)imidazole-4-carboxamide + D-erythro-1-(Imidazol-4-yl)glycerol 3-phosphate + L-Glutamate + H+ | cytosol | 4.1.3.- | WP_071043510.1 | -
Imidazoleglycerol-phosphate dehydratase | D-erythro-1-(Imidazol-4-yl)glycerol 3-phosphate → H2O + 3-(Imidazol-4-yl)-2-oxopropyl phosphate | cytosol | 4.2.1.19 | WP_071045723.1 | -
Histidinol-phosphate transaminase | L-Glutamate + 3-(Imidazol-4-yl)-2-oxopropyl phosphate → 2-Oxoglutarate + L-Histidinol phosphate | cytosol | 2.6.1.9 | WP_071045721.1 or WP_075807124.1 | -
Histidinol-phosphatase | H2O + L-Histidinol phosphate → L-Histidinol + Phosphate | cytosol | 3.1.3.15 | WP_071043387.1 | -
Histidinol dehydrogenase | H2O + L-Histidinol + 2 NAD+ → 3 H+ + L-Histidine + 2 NADH | cytosol | 1.1.1.23 | WP_071043658.1 | -

Genes: WP_071043509.1, WP_071043658.1, WP_071043387.1, WP_071045721.1, WP_075807124.1, WP_071043510.1, WP_071045723.1, WP_071043511.1, WP_071043508.1, WP_071045726.1, WP_071042838.1